Fatty acid biosynthesis - Bacteroides parvus
KEGG pathway bhum00061
Organism: Bacteroides parvus (Prokaryotes > Bacteria > Bacteroidota > Bacteroides)
Derived from the reference map by orthology, which does not show that the pathway is active here.
Class: Metabolism > Lipid metabolism

Fatty acid biosynthesis, elongation (module M00083, complete in this genome)
1. Acetyl-[acyl-carrier protein] + Malonyl-[acyl-carrier protein] => Acetoacetyl-[acp]. Acetyl-[acyl-carrier protein] + Malonyl-[acyl-carrier protein] <=> Acetoacetyl-[acp] + CO2 + Acyl-carrier protein (R04355, EC 2.3.1.179). Catalysed by 3-oxoacyl-[acyl-carrier-protein] synthase II: fabF (JXR92_004995).
2. Acetoacetyl-[acp] <=> (3R)-3-Hydroxybutanoyl-[acyl-carrier protein]. (3R)-3-Hydroxybutanoyl-[acyl-carrier protein] + NADP+ <=> Acetoacetyl-[acp] + NADPH + H+ (R04533, EC 1.1.1.100). Catalysed by 3-oxoacyl-[acyl-carrier protein] reductase: fabG (JXR92_006360).
3. (3R)-3-Hydroxybutanoyl-[acyl-carrier protein] <=> But-2-enoyl-[acyl-carrier protein]. (3R)-3-Hydroxybutanoyl-[acyl-carrier protein] <=> But-2-enoyl-[acyl-carrier protein] + H2O (R04428, EC 4.2.1.59). Catalysed by UDP-3-O-[3-hydroxymyristoyl] N-acetylglucosamine deacetylase / 3-hydroxyacyl-[acyl-carrier-protein] dehydratase: JXR92_007615.
4. But-2-enoyl-[acyl-carrier protein] <=> Butyryl-[acp]. Butyryl-[acp] + NAD+ <=> But-2-enoyl-[acyl-carrier protein] + NADH + H+ (R04429, EC 1.3.1.9). Catalysed by enoyl-[acyl-carrier protein] reductase I: JXR92_007355; enoyl-[acyl-carrier protein] reductase II: JXR92_014540. Alternatively: Butyryl-[acp] + NADP+ <=> But-2-enoyl-[acyl-carrier protein] + NADPH + H+ (R04430, EC 1.3.1.10). Catalysed by enoyl-[acyl-carrier protein] reductase I: JXR92_007355.
5. Butyryl-[acp] + Malonyl-[acyl-carrier protein] => 3-Oxohexanoyl-[acp]. Butyryl-[acp] + Malonyl-[acyl-carrier protein] <=> 3-Oxohexanoyl-[acp] + CO2 + Acyl-carrier protein (R04952, EC 2.3.1.179). Catalysed by 3-oxoacyl-[acyl-carrier-protein] synthase II: fabF.
6. 3-Oxohexanoyl-[acp] <=> (3R)-3-Hydroxyhexanoyl-[acyl-carrier protein]. (3R)-3-Hydroxyhexanoyl-[acyl-carrier protein] + NADP+ <=> 3-Oxohexanoyl-[acp] + NADPH + H+ (R04953, EC 1.1.1.100). Catalysed by 3-oxoacyl-[acyl-carrier protein] reductase: fabG.
7. (3R)-3-Hydroxyhexanoyl-[acyl-carrier protein] <=> trans-Hex-2-enoyl-[acp]. (3R)-3-Hydroxyhexanoyl-[acyl-carrier protein] <=> trans-Hex-2-enoyl-[acp] + H2O (R04954, EC 4.2.1.59). Catalysed by UDP-3-O-[3-hydroxymyristoyl] N-acetylglucosamine deacetylase / 3-hydroxyacyl-[acyl-carrier-protein] dehydratase: JXR92_007615.
8. trans-Hex-2-enoyl-[acp] <=> Hexanoyl-[acp]. Hexanoyl-[acp] + NAD+ <=> trans-Hex-2-enoyl-[acp] + NADH + H+ (R04955, EC 1.3.1.9). Catalysed by enoyl-[acyl-carrier protein] reductase I: JXR92_007355; enoyl-[acyl-carrier protein] reductase II: JXR92_014540. Alternatively: Hexanoyl-[acp] + NADP+ <=> trans-Hex-2-enoyl-[acp] + NADPH + H+ (R04956, EC 1.3.1.10). Catalysed by enoyl-[acyl-carrier protein] reductase I: JXR92_007355.
9. Hexanoyl-[acp] + Malonyl-[acyl-carrier protein] => 3-Oxooctanoyl-[acp]. Hexanoyl-[acp] + Malonyl-[acyl-carrier protein] <=> 3-Oxooctanoyl-[acp] + CO2 + Acyl-carrier protein (R04957, EC 2.3.1.179). Catalysed by 3-oxoacyl-[acyl-carrier-protein] synthase II: fabF.
10. 3-Oxooctanoyl-[acp] <=> (3R)-3-Hydroxyoctanoyl-[acyl-carrier protein]. (3R)-3-Hydroxyoctanoyl-[acyl-carrier protein] + NADP+ <=> 3-Oxooctanoyl-[acp] + NADPH + H+ (R04536, EC 1.1.1.100). Catalysed by 3-oxoacyl-[acyl-carrier protein] reductase: fabG.
11. (3R)-3-Hydroxyoctanoyl-[acyl-carrier protein] <=> trans-Oct-2-enoyl-[acp]. (3R)-3-Hydroxyoctanoyl-[acyl-carrier protein] <=> trans-Oct-2-enoyl-[acp] + H2O (R04537, EC 4.2.1.59). Catalysed by UDP-3-O-[3-hydroxymyristoyl] N-acetylglucosamine deacetylase / 3-hydroxyacyl-[acyl-carrier-protein] dehydratase: JXR92_007615.
12. trans-Oct-2-enoyl-[acp] <=> Octanoyl-[acp]. Octanoyl-[acp] + NAD+ <=> trans-Oct-2-enoyl-[acp] + NADH + H+ (R04958, EC 1.3.1.9). Catalysed by enoyl-[acyl-carrier protein] reductase I: JXR92_007355; enoyl-[acyl-carrier protein] reductase II: JXR92_014540. Alternatively: Octanoyl-[acp] + NADP+ <=> trans-Oct-2-enoyl-[acp] + NADPH + H+ (R04959, EC 1.3.1.10). Catalysed by enoyl-[acyl-carrier protein] reductase I: JXR92_007355.
13. Octanoyl-[acp] + Malonyl-[acyl-carrier protein] => 3-Oxodecanoyl-[acp]. Octanoyl-[acp] + Malonyl-[acyl-carrier protein] <=> 3-Oxodecanoyl-[acp] + CO2 + Acyl-carrier protein (R04960, EC 2.3.1.179). Catalysed by 3-oxoacyl-[acyl-carrier-protein] synthase II: fabF.
14. 3-Oxodecanoyl-[acp] <=> (3R)-3-Hydroxydecanoyl-[acyl-carrier protein]. (3R)-3-Hydroxydecanoyl-[acyl-carrier protein] + NADP+ <=> 3-Oxodecanoyl-[acp] + NADPH (R04534, EC 1.1.1.100). Catalysed by 3-oxoacyl-[acyl-carrier protein] reductase: fabG.
15. (3R)-3-Hydroxydecanoyl-[acyl-carrier protein] <=> trans-Dec-2-enoyl-[acp]. (3R)-3-Hydroxydecanoyl-[acyl-carrier protein] <=> trans-Dec-2-enoyl-[acp] + H2O (R04535, EC 4.2.1.59). Catalysed by UDP-3-O-[3-hydroxymyristoyl] N-acetylglucosamine deacetylase / 3-hydroxyacyl-[acyl-carrier-protein] dehydratase: JXR92_007615.
16. trans-Dec-2-enoyl-[acp] <=> Decanoyl-[acp]. Decanoyl-[acp] + NAD+ <=> trans-Dec-2-enoyl-[acp] + NADH + H+ (R04961, EC 1.3.1.9). Catalysed by enoyl-[acyl-carrier protein] reductase I: JXR92_007355; enoyl-[acyl-carrier protein] reductase II: JXR92_014540. Alternatively: Decanoyl-[acp] + NADP+ <=> trans-Dec-2-enoyl-[acp] + NADPH + H+ (R04962, EC 1.3.1.10). Catalysed by enoyl-[acyl-carrier protein] reductase I: JXR92_007355.
17. Decanoyl-[acp] + Malonyl-[acyl-carrier protein] => 3-Oxododecanoyl-[acp]. Decanoyl-[acp] + Malonyl-[acyl-carrier protein] <=> 3-Oxododecanoyl-[acp] + CO2 + Acyl-carrier protein (R04963, EC 2.3.1.179). Catalysed by 3-oxoacyl-[acyl-carrier-protein] synthase II: fabF.
18. 3-Oxododecanoyl-[acp] <=> (3R)-3-Hydroxydodecanoyl-[acyl-carrier protein]. (3R)-3-Hydroxydodecanoyl-[acyl-carrier protein] + NADP+ <=> 3-Oxododecanoyl-[acp] + NADPH + H+ (R04964, EC 1.1.1.100). Catalysed by 3-oxoacyl-[acyl-carrier protein] reductase: fabG.
19. (3R)-3-Hydroxydodecanoyl-[acyl-carrier protein] <=> trans-Dodec-2-enoyl-[acp]. (3R)-3-Hydroxydodecanoyl-[acyl-carrier protein] <=> trans-Dodec-2-enoyl-[acp] + H2O (R04965, EC 4.2.1.59). Catalysed by UDP-3-O-[3-hydroxymyristoyl] N-acetylglucosamine deacetylase / 3-hydroxyacyl-[acyl-carrier-protein] dehydratase: JXR92_007615.
20. trans-Dodec-2-enoyl-[acp] <=> Dodecanoyl-[acyl-carrier protein]. Dodecanoyl-[acyl-carrier protein] + NAD+ <=> trans-Dodec-2-enoyl-[acp] + NADH + H+ (R04724, EC 1.3.1.9). Catalysed by enoyl-[acyl-carrier protein] reductase I: JXR92_007355; enoyl-[acyl-carrier protein] reductase II: JXR92_014540. Alternatively: Dodecanoyl-[acyl-carrier protein] + NADP+ <=> trans-Dodec-2-enoyl-[acp] + NADPH + H+ (R04725, EC 1.3.1.10). Catalysed by enoyl-[acyl-carrier protein] reductase I: JXR92_007355.
21. Dodecanoyl-[acyl-carrier protein] + Malonyl-[acyl-carrier protein] => 3-Oxotetradecanoyl-[acp]. Dodecanoyl-[acyl-carrier protein] + Malonyl-[acyl-carrier protein] <=> 3-Oxotetradecanoyl-[acp] + CO2 + Acyl-carrier protein (R04726, EC 2.3.1.179). Catalysed by 3-oxoacyl-[acyl-carrier-protein] synthase II: fabF.
22. 3-Oxotetradecanoyl-[acp] <=> (3R)-3-Hydroxytetradecanoyl-[acyl-carrier protein]. (3R)-3-Hydroxytetradecanoyl-[acyl-carrier protein] + NADP+ <=> 3-Oxotetradecanoyl-[acp] + NADPH + H+ (R04566, EC 1.1.1.100). Catalysed by 3-oxoacyl-[acyl-carrier protein] reductase: fabG.
23. (3R)-3-Hydroxytetradecanoyl-[acyl-carrier protein] <=> trans-Tetradec-2-enoyl-[acp]. (3R)-3-Hydroxytetradecanoyl-[acyl-carrier protein] <=> trans-Tetradec-2-enoyl-[acp] + H2O (R04568, EC 4.2.1.59). Catalysed by UDP-3-O-[3-hydroxymyristoyl] N-acetylglucosamine deacetylase / 3-hydroxyacyl-[acyl-carrier-protein] dehydratase: JXR92_007615.
24. trans-Tetradec-2-enoyl-[acp] <=> Tetradecanoyl-[acp]. Tetradecanoyl-[acp] + NAD+ <=> trans-Tetradec-2-enoyl-[acp] + NADH + H+ (R04966, EC 1.3.1.9). Catalysed by enoyl-[acyl-carrier protein] reductase I: JXR92_007355; enoyl-[acyl-carrier protein] reductase II: JXR92_014540. Alternatively: Tetradecanoyl-[acp] + NADP+ <=> trans-Tetradec-2-enoyl-[acp] + NADPH + H+ (R04967, EC 1.3.1.10). Catalysed by enoyl-[acyl-carrier protein] reductase I: JXR92_007355.
25. Tetradecanoyl-[acp] + Malonyl-[acyl-carrier protein] => 3-Oxohexadecanoyl-[acp]. Tetradecanoyl-[acp] + Malonyl-[acyl-carrier protein] <=> 3-Oxohexadecanoyl-[acp] + CO2 + Acyl-carrier protein (R04968, EC 2.3.1.179). Catalysed by 3-oxoacyl-[acyl-carrier-protein] synthase II: fabF.
26. 3-Oxohexadecanoyl-[acp] <=> (3R)-3-Hydroxypalmitoyl-[acyl-carrier protein]. (3R)-3-Hydroxypalmitoyl-[acyl-carrier protein] + NADP+ <=> 3-Oxohexadecanoyl-[acp] + NADPH + H+ (R04543, EC 1.1.1.100). Catalysed by 3-oxoacyl-[acyl-carrier protein] reductase: fabG.
27. (3R)-3-Hydroxypalmitoyl-[acyl-carrier protein] <=> trans-Hexadec-2-enoyl-[acp]. (3R)-3-Hydroxypalmitoyl-[acyl-carrier protein] <=> trans-Hexadec-2-enoyl-[acp] + H2O (R04544, EC 4.2.1.59). Catalysed by UDP-3-O-[3-hydroxymyristoyl] N-acetylglucosamine deacetylase / 3-hydroxyacyl-[acyl-carrier-protein] dehydratase: JXR92_007615.
28. trans-Hexadec-2-enoyl-[acp] <=> Hexadecanoyl-[acp]. Hexadecanoyl-[acp] + NAD+ <=> trans-Hexadec-2-enoyl-[acp] + NADH + H+ (R04969, EC 1.3.1.9). Catalysed by enoyl-[acyl-carrier protein] reductase I: JXR92_007355; enoyl-[acyl-carrier protein] reductase II: JXR92_014540. Alternatively: Hexadecanoyl-[acp] + NADP+ <=> trans-Hexadec-2-enoyl-[acp] + NADPH + H+ (R04970, EC 1.3.1.10). Catalysed by enoyl-[acyl-carrier protein] reductase I: JXR92_007355.

Fatty acid biosynthesis, initiation (module M00082, partly present)
1. Acetyl-CoA <=> Malonyl-CoA. ATP + Acetyl-CoA + HCO3- <=> ADP + Orthophosphate + Malonyl-CoA (R00742, EC 6.4.1.2). Catalysed by acetyl-CoA carboxylase, biotin carboxylase subunit: accC (JXR92_012235).
2. Malonyl-CoA => Malonyl-[acyl-carrier protein]. Malonyl-CoA + Acyl-carrier protein <=> CoA + Malonyl-[acyl-carrier protein] (R01626, EC 2.3.1.39). Catalysed by [acyl-carrier-protein] S-malonyltransferase: fabD (JXR92_012860).
3. From the substrate of step 1: Acetyl-CoA => Acetyl-[acyl-carrier protein]. Reaction R01624. No gene is listed for this step.
4. Acetyl-[acyl-carrier protein] + Malonyl-[acyl-carrier protein] => Acetoacetyl-[acp]. Reaction R04355 (fabF), as in step 1 of module M00083.
* Alternative to steps 3-4: Acetyl-CoA + Malonyl-[acyl-carrier protein] => Acetoacetyl-[acp]. Acetyl-CoA + Malonyl-[acyl-carrier protein] <=> Acetoacetyl-[acp] + CoA + CO2 (R10707, EC 2.3.1.180). Catalysed by 3-oxoacyl-[acyl-carrier-protein] synthase III: JXR92_001205, JXR92_011970, JXR92_014735, JXR92_014755, JXR92_015260.

Further reactions
* Hexadecanoic acid => Palmitoyl-CoA. ATP + Hexadecanoic acid + CoA <=> AMP + Palmitoyl-CoA + Diphosphate (R01280, EC 6.2.1.3). Catalysed by long-chain-fatty-acid---CoA ligase: JXR92_000050, JXR92_002440, JXR92_010530, JXR92_013630.
* Acyl-[acyl-carrier protein] + Malonyl-[acyl-carrier protein] => 3-Oxoacyl-[acyl-carrier protein]. Acyl-[acyl-carrier protein] + Malonyl-[acyl-carrier protein] <=> 3-Oxoacyl-[acyl-carrier protein] + CO2 + Acyl-carrier protein (R02768, EC 2.3.1.179). Catalysed by 3-oxoacyl-[acyl-carrier-protein] synthase II: fabF.
* 3-Oxoacyl-[acyl-carrier protein] <=> (3R)-3-Hydroxyacyl-[acyl-carrier protein]. (3R)-3-Hydroxyacyl-[acyl-carrier protein] + NADP+ <=> 3-Oxoacyl-[acyl-carrier protein] + NADPH + H+ (R02767, EC 1.1.1.100). Catalysed by 3-oxoacyl-[acyl-carrier protein] reductase: fabG.
* (3R)-3-Hydroxyacyl-[acyl-carrier protein] <=> trans-2,3-Dehydroacyl-[acyl-carrier protein]. (3R)-3-Hydroxyacyl-[acyl-carrier protein] <=> trans-2,3-Dehydroacyl-[acyl-carrier protein] + H2O (R10208, EC 4.2.1.59). Catalysed by UDP-3-O-[3-hydroxymyristoyl] N-acetylglucosamine deacetylase / 3-hydroxyacyl-[acyl-carrier-protein] dehydratase: JXR92_007615.
* trans-2,3-Dehydroacyl-[acyl-carrier protein] <=> Acyl-[acyl-carrier protein]. Acyl-[acyl-carrier protein] + NAD+ <=> trans-2,3-Dehydroacyl-[acyl-carrier protein] + NADH + H+ (R01403, EC 1.3.1.9). Catalysed by enoyl-[acyl-carrier protein] reductase I: JXR92_007355; enoyl-[acyl-carrier protein] reductase II: JXR92_014540.
* trans-2,3-Dehydroacyl-[acyl-carrier protein] <=> Acyl-[acyl-carrier protein]. Acyl-[acyl-carrier protein] + NADP+ <=> trans-2,3-Dehydroacyl-[acyl-carrier protein] + NADPH + H+ (R01404, EC 1.3.1.10). Catalysed by enoyl-[acyl-carrier protein] reductase I: JXR92_007355.
* Hexadecanoyl-[acp] + Malonyl-[acyl-carrier protein] => 3-Oxostearoyl-[acp]. Hexadecanoyl-[acp] + Malonyl-[acyl-carrier protein] <=> 3-Oxostearoyl-[acp] + Acyl-carrier protein + CO2 (R07762, EC 2.3.1.179). Catalysed by 3-oxoacyl-[acyl-carrier-protein] synthase II: fabF.
* 3-Oxostearoyl-[acp] <=> (3R)-3-Hydroxyoctadecanoyl-[acyl-carrier protein]. 3-Oxostearoyl-[acp] + NADPH + H+ <=> (3R)-3-Hydroxyoctadecanoyl-[acyl-carrier protein] + NADP+ (R07763, EC 1.1.1.100). Catalysed by 3-oxoacyl-[acyl-carrier protein] reductase: fabG.
* (2E)-Octadecenoyl-[acp] <=> Octadecanoyl-[acyl-carrier protein]. (2E)-Octadecenoyl-[acp] + NADH + H+ <=> Octadecanoyl-[acyl-carrier protein] + NAD+ (R07765, EC 1.3.1.9). Catalysed by enoyl-[acyl-carrier protein] reductase I: JXR92_007355; enoyl-[acyl-carrier protein] reductase II: JXR92_014540.
* Long-chain fatty acid => Long-chain acyl-CoA. ATP + Long-chain fatty acid + CoA <=> AMP + Diphosphate + Long-chain acyl-CoA (R00390, EC 6.2.1.3). Catalysed by long-chain-fatty-acid---CoA ligase: JXR92_000050, JXR92_002440, JXR92_010530, JXR92_013630.

Other genes on the map
* JXR92_003115: acyl carrier protein [K02078]
* JXR92_005000: acyl carrier protein [K02078]
* JXR92_014745: acyl carrier protein [K02078]

Modules complete in this genome
* beta-Oxidation, acyl-CoA synthesis (M00086)
* Fatty acid biosynthesis, elongation (M00083)
